Path2Models BMID000000141064: genome-scale metabolic model of Pectobacterium wasabiae (strain WPP163)
Generated automatically from KEGG and MetaCyc with the SuBliMinaL Toolbox for the Path2Models project (PMID 24180668). The file also holds 1118 placeholder transport steps without genes, one for each metabolite, which are not listed.

The model has 1210 reactions, 2178 metabolites and 808 genes. Metabolites by compartment: intracellular 1073, extracellular 1072, biomass 33.
The model assigns no subsystems; reactions are grouped by the KEGG pathway of their KEGG reaction, so a group may be only a fragment of its pathway. Arrows are two-way because the pipeline did not curate directions.

Subsystems (reactions, genes):
- Purine metabolism: 92, 75
- Pyrimidine metabolism: 73, 53
- Glycolysis / Gluconeogenesis: 43, 58
- Amino sugar and nucleotide sugar metabolism: 43, 40
- Fatty acid biosynthesis: 43, 18
- Arginine and proline metabolism: 42, 30
- Cysteine and methionine metabolism: 42, 36
- Pyruvate metabolism: 40, 59
- Fatty acid degradation: 33, 12
- Galactose metabolism: 32, 27
- Alanine, aspartate and glutamate metabolism: 31, 32
- Phenylalanine, tyrosine and tryptophan biosynthesis: 31, 22
- Starch and sucrose metabolism: 30, 33
- Pentose and glucuronate interconversions: 30, 36
- Glycerophospholipid metabolism: 29, 23
- Pentose phosphate pathway: 28, 35
- Carbon fixation pathways in prokaryotes: 28, 60
- Glyoxylate and dicarboxylate metabolism: 28, 32
- Ubiquinone and other terpenoid-quinone biosynthesis: 28, 22
- Glycine, serine and threonine metabolism: 27, 35
- Folate biosynthesis: 27, 19
- Methane metabolism: 26, 42
- One carbon pool by folate: 26, 20
- Citrate cycle (TCA cycle): 25, 42
- Fatty acid elongation: 25, 11
- Aminoacyl-tRNA biosynthesis: 25, 26
- Valine, leucine and isoleucine biosynthesis: 24, 21
- Propanoate metabolism: 22, 25
- Reactions with no subsystem: 21, 58
- Butanoate metabolism: 21, 36
- Lipopolysaccharide biosynthesis: 21, 17
- Porphyrin and chlorophyll metabolism: 21, 22
- Carbon fixation in photosynthetic organisms: 20, 27
- Fructose and mannose metabolism: 20, 29
- Pantothenate and CoA biosynthesis: 20, 22
- Nicotinate and nicotinamide metabolism: 20, 17
- Valine, leucine and isoleucine degradation: 19, 15
- Biotin metabolism: 18, 17
- Vitamin B6 metabolism: 17, 10
- Terpenoid backbone biosynthesis: 16, 12
- Nitrogen metabolism: 16, 20
- Histidine metabolism: 16, 14
- Lysine biosynthesis: 15, 18
- Glutathione metabolism: 14, 19
- Ascorbate and aldarate metabolism: 14, 17
- Peptidoglycan biosynthesis: 14, 10
- Inositol phosphate metabolism: 13, 11
- Sulfur metabolism: 13, 14
- Thiamine metabolism: 13, 11
- Riboflavin metabolism: 12, 8
- Lysine degradation: 11, 11
- Phenylalanine metabolism: 11, 12
- Selenocompound metabolism: 11, 13
- Biosynthesis of unsaturated fatty acids: 10, 15
- Cyanoamino acid metabolism: 10, 10
- Glycerolipid metabolism: 10, 11
- beta-Alanine metabolism: 8, 8
- Streptomycin biosynthesis: 8, 9
- Phosphonate and phosphinate metabolism: 7, 10
- Benzoate degradation: 6, 8
- Tyrosine metabolism: 6, 8
- D-Glutamine and D-glutamate metabolism: 6, 8
- C5-Branched dibasic acid metabolism: 6, 15
- Chlorocyclohexane and chlorobenzene degradation: 6, 1
- Tryptophan metabolism: 5, 5
- Taurine and hypotaurine metabolism: 5, 9
- alpha-Linolenic acid metabolism: 5, 3
- Aminobenzoate degradation: 4, 7
- Geraniol degradation: 4, 4
- D-Alanine metabolism: 4, 5
- Polyketide sugar unit biosynthesis: 4, 4
- Ether lipid metabolism: 4, 1
- Arachidonic acid metabolism: 4, 4
- Lipoic acid metabolism: 4, 2
- Phenylpropanoid biosynthesis: 4, 2
- Biosynthesis of siderophore group nonribosomal peptides: 3, 4
- Glucosinolate biosynthesis: 3, 3
- Xylene degradation: 3, 4
- D-Arginine and D-ornithine metabolism: 3, 1
- Butirosin and neomycin biosynthesis: 3, 2
- Sphingolipid metabolism: 3, 2
- Toluene degradation: 3, 2
- Nitrotoluene degradation: 3, 1
- Caprolactam degradation: 3, 3
- Novobiocin biosynthesis: 2, 5
- Isoquinoline alkaloid biosynthesis: 2, 4
- Tropane, piperidine and pyridine alkaloid biosynthesis: 2, 4
- Dioxin degradation: 2, 3
- Fluorobenzoate degradation: 2, 1
- Linoleic acid metabolism: 2, 2
- Chloroalkane and chloroalkene degradation: 2, 3
- Naphthalene degradation: 2, 3
- Limonene and pinene degradation: 2, 2
- Primary bile acid biosynthesis: 2, 1
- Retinol metabolism: 2, 2
- Synthesis and degradation of ketone bodies: 1, 1
- Atrazine degradation: 1, 1
- Benzoxazinoid biosynthesis: 1, 1
- Biosynthesis of vancomycin group antibiotics: 1, 1
- Tetracycline biosynthesis: 1, 4
- Aflatoxin biosynthesis: 1, 4
- Biosynthesis of type II polyketide products: 1, 1
- Zeatin biosynthesis: 1, 1
- Biosynthesis of ansamycins: 1, 5
- Ethylbenzene degradation: 1, 2

Biomass reaction BIOMASS_REACTION: glycine + L-tyrosine zwitterion + L-aspartate(1-) + L-lysinium(1+) + L-threonine zwitterion + L-isoleucine zwitterion + L-leucine zwitterion + L-valine zwitterion + L-argininium(1+) + L-asparagine zwitterion + glutamate(1-) + L-glutamine zwitterion + L-proline + L-histidine zwitterion + L-alanine zwitterion + L-serine + L-cysteine zwitterion + L-methionine zwitterion + L-phenylalanine + L-tryptophan zwitterion + AMP + GMP(3-) + CMP + UMP(2-) + dAMP + dGMP(2-) + dCMP(2-) + dTMP + glycogen + ATP => ADP + phosphate + biomass